Organism: Solanum lycopersicum

Receptors in cell-cell communication lists:
1. Cel3: listed by PlantPhoneDB; from orthologs
2. K4BW39: listed by PlantPhoneDB; from orthologs

Ligand: K4C3V0